One subsystem of EMBL GEMs Brackiella oedipodis DSM 13743, a genome-scale metabolic model of Brackiella oedipodis DSM 13743: 41 reactions and 20 genes.
The model file names no subsystems; reactions are grouped by the subsystem or pathway that their identifiers have in BiGG, VMH, KEGG or MetaCyc, so a group may be only a fragment of its pathway.

1. 3-deoxy -D-manno-octulosonic -acid 8-phosphate synthase, EC 2.5.1.55
   D-Arabinose 5-phosphate + H2O + Phosphoenolpyruvate → 3-Deoxy-D-manno-octulosonate 8-phosphate + Phosphate  (cytosol)
   Genes: WP_028357956.1

2. 3-deoxy-manno-octulosonate-8-phosphatase, EC 3.1.3.45
   H2O + 3-Deoxy-D-manno-octulosonate 8-phosphate → 3-Deoxy-D-manno-2-octulosonate + Phosphate  (cytosol)
   Genes: WP_028357672.1

3. 3-deoxy-manno-octulosonate cytidylyltransferase, EC 2.7.7.38
   CTP + 3-Deoxy-D-manno-2-octulosonate → CMP-3-deoxy-D-manno-octulosonate + Diphosphate  (cytosol)
   Genes: WP_028357818.1

4. 3-deoxy-D-manno-octulosonic acid transferase, EC 2.4.99.12
   CMP-3-deoxy-D-manno-octulosonate + 2,3,2'3'-Tetrakis(beta-hydroxymyristoyl)-D-glucosaminyl-1,6-beta-D-glucosamine 1,4'-bisphosphate → CMP + H+ + KDO-lipid IV(A)  (cytosol)
   Genes: WP_028357485.1

5. 3-deoxy-D-manno-octulosonic acid transferase, EC 2.4.99.13
   CMP-3-deoxy-D-manno-octulosonate + KDO-lipid IV(A) → CMP + H+ + KDO(2)-lipid IV(A)  (cytosol)
   Genes: WP_028357485.1

6. Endotoxin Synthesis (lauroyl transferase), EC 2.3.1.241
   Dodecanoyl-ACP (n-C12:0ACP) + KDO(2)-lipid IV(A) → Acyl carrier protein + KDO(2)-lipid IV(A) with laurate  (cytosol)
   Genes: WP_028357623.1

7. UDP-N-acetylglucosamine acyltransferase, EC 2.3.1.129
   (R)-3-Hydroxytetradecanoyl-[acyl-carrier protein] + UDP-N-acetyl-D-glucosamine ⇌ Acyl carrier protein + UDP-3-O-(3-hydroxytetradecanoyl)-N-acetylglucosamine  (cytosol)
   Genes: WP_028358076.1 or (WP_028356910.1 and WP_028358076.1)

8. UDP-3-O-acetylglucosamine deacetylase, EC 3.5.1.108
   H2O + UDP-3-O-(3-hydroxytetradecanoyl)-N-acetylglucosamine → Acetate + UDP-3-O-(3-hydroxytetradecanoyl)-D-glucosamine  (cytosol)
   Genes: WP_028357745.1

9. UDP-3-O-(3-hydroxymyristoyl)glucosamine acyltransferase, EC 2.3.1.191
   (R)-3-Hydroxytetradecanoyl-[acyl-carrier protein] + UDP-3-O-(3-hydroxytetradecanoyl)-D-glucosamine → Acyl carrier protein + H+ + UDP-2,3-bis(3-hydroxytetradecanoyl)glucosamine  (cytosol)
   Genes: WP_028358074.1

10. Lipid A disaccaride synthase, EC 2.4.1.182
   2,3-Bis(3-hydroxytetradecanoyl)-beta-D-glucosaminyl 1-phosphate + UDP-2,3-bis(3-hydroxytetradecanoyl)glucosamine → H+ + Lipid A Disaccharide + UDP  (cytosol)
   Genes: WP_038369657.1

11. Tetraacyldisaccharide 4'kinase, EC 2.7.1.130
   ATP + Lipid A Disaccharide → ADP + H+ + 2,3,2'3'-Tetrakis(beta-hydroxymyristoyl)-D-glucosaminyl-1,6-beta-D-glucosamine 1,4'-bisphosphate  (cytosol)

12. UDP-sugar hydrolase, EC 3.6.1.54
   H2O + UDP-2,3-bis(3-hydroxytetradecanoyl)glucosamine → 2 H+ + 2,3-Bis(3-hydroxytetradecanoyl)-beta-D-glucosaminyl 1-phosphate + UMP  (cytosol)
   Genes: WP_028357858.1

13. Endotoxin Synthesis (myristoyl transferase), EC 2.3.1.243
   KDO(2)-lipid IV(A) with laurate + Myristoyl-ACP (n-C14:0ACP) → Acyl carrier protein + KDO(2)-lipid (A)  (cytosol)

14. Heptosyltransferase I (LPS core synthesis), EC 2.4
   ADP-L-glycero-D-manno-heptose + KDO(2)-lipid (A) → ADP + H+ + Heptosyl-kdo2-lipidA  (cytosol)
   Genes: WP_084493565.1

15. Heptosyltransferase II (LPS core synthesis), EC 2
   ADP-L-glycero-D-manno-heptose + Heptosyl-kdo2-lipidA → ADP + H+ + Heptosyl-heptosyl-kdo2-lipidA  (cytosol)
   Genes: WP_038369599.1

16. LPS heptose kinase I (LPS core synthesis)
   ATP + Heptosyl-heptosyl-kdo2-lipidA → ADP + H+ + Phospho-heptosyl-heptosyl-kdo2-lipidA  (cytosol)

17. Heptosyltransferase III (LPS core synthesis)
   ADP-L-glycero-D-manno-heptose + Phospho-heptosyl-heptosyl-kdo2-lipidA → ADP + H+ + Heptosyl-phospho-heptosyl-heptosyl-kdo2-lipidA  (cytosol)
   Genes: WP_038369599.1

18. LPS heptose kinase II (LPS core synthesis)
   ATP + Heptosyl-phospho-heptosyl-heptosyl-kdo2-lipidA → ADP + H+ + Phospho-heptosyl-phospho-heptosyl-heptosyl-kdo2-lipidA  (cytosol)

19. 3-deoxy-D-manno-octulosonic acid transferase III (LPS core biosynthesis)
   CMP-3-deoxy-D-manno-octulosonate + Phospho-heptosyl-phospho-heptosyl-heptosyl-kdo2-lipidA → CMP + H+ + Kdo-phospho-heptosyl-phospho-heptosyl-heptosyl-kdo2-lipidA  (cytosol)

20. Rhamnosyltransferase I (LPS core biosynthesis)
   DTDP-L-rhamnose + Kdo-phospho-heptosyl-phospho-heptosyl-heptosyl-kdo2-lipidA → DTDP + H+ + Inner core oligosaccharide lipid A (E coli)  (cytosol)

21. Glucosyltransferase I (LPS core synthesis)
   Inner core oligosaccharide lipid A (E coli) + UDPglucose → Glucosyl-inner core oligosaccharide lipid A + H+ + UDP  (cytosol)
   Genes: WP_028357939.1

22. Galactosyltransferase I (LPS core synthesis)
   Glucosyl-inner core oligosaccharide lipid A + UDPglucose → Galactosyl-glucosyl-inner core oligosaccharide lipid A + H+ + UDP  (cytosol)
   Genes: WP_051532308.1

23. Glucosyltransferase II (LPS core synthesis)
   Galactosyl-glucosyl-inner core oligosaccharide lipid A + UDPglucose → Glucosyl-galactosyl-glucosyl-inner core oligosaccharide lipid A + H+ + UDP  (cytosol)

24. Glucosyltransferase III (LPS core synthesis)
   Glucosyl-galactosyl-glucosyl-inner core oligosaccharide lipid A + UDPglucose → Glucosyl-glucosyl-galactosyl-glucosyl-inner core oligosaccharide lipid A + H+ + UDP  (cytosol)

25. Heptosyltransferase IV (LPS core synthesis), EC 2.4.1.56
   ADP-L-glycero-D-manno-heptose + Glucosyl-glucosyl-galactosyl-glucosyl-inner core oligosaccharide lipid A → ADP + Core oligosaccharide lipid A + H+  (cytosol)

26. Core oligosaccharide lipid A transport via ABC system (periplasm)
   ATP [cytosol] + Core oligosaccharide lipid A [cytosol] + H2O [cytosol] → ADP [cytosol] + H+ [cytosol] + Phosphate [cytosol] + Core oligosaccharide lipid A [periplasm]
   Genes: WP_051532373.1

27. Core oligosaccharide lipid A transport via vector (periplasm to extracellular)
   Core oligosaccharide lipid A [periplasm] → Core oligosaccharide lipid A [extracellular space]

28. Lipid A transport via ABC system (periplasm)
   ATP [cytosol] + H2O [cytosol] + KDO(2)-lipid (A) [cytosol] → ADP [cytosol] + H+ [cytosol] + Phosphate [cytosol] + KDO(2)-lipid (A) [periplasm]
   Genes: WP_051532373.1

29. Lipid A transport via vector (periplasm to extracellular)
   KDO(2)-lipid (A) [periplasm] → KDO(2)-lipid (A) [extracellular space]

30. Phosphoethanolamine transferase (c-C16:1)
   KDO(2)-lipid (A) + Phosphatidylethanolamine (dihexadec-9enoyl, n-C16:1) → 1,2-Diacyl-sn-glycerol (dihexadec-9-enoyl, n-C16:1) + Phosphoethanolamine KDO(2)-lipid (A)  (periplasm)

31. Phosphoethanolamine lipid A transport via vector (periplasm to extracellular)
   Phosphoethanolamine KDO(2)-lipid (A) [periplasm] → Phosphoethanolamine KDO(2)-lipid (A) [extracellular space]

32. Phosphoethanolamine transferase (c-C16:1)
   KDO(2)-lipid (A) + Phosphatidylethanolamine (dioctadec-11-enoyl, n-C18:1) → 1,2-Diacyl-sn-glycerol (dioctadec-11-enoyl, n-C18:1) + Phosphoethanolamine KDO(2)-lipid (A)  (periplasm)

33. Endotoxin Synthesis (palmitoleoyl ACP)
   Cis-hexadec-9-enoyl-[acyl-carrier protein] (n-C16:1) + KDO(2)-lipid IV(A) → Acyl carrier protein + KDO(2)-lipid IV(A) with palmitoleoyl  (cytosol)
   Genes: WP_028357623.1

34. Endotoxin Synthesis (myristoyl transferase)
   KDO(2)-lipid IV(A) with palmitoleoyl + Myristoyl-ACP (n-C14:0ACP) → Acyl carrier protein + Cold adapted KDO(2)-lipid (A)  (cytosol)

35. Lipid (cold) A transport via ABC system (periplasm)
   ATP [cytosol] + H2O [cytosol] + Cold adapted KDO(2)-lipid (A) [cytosol] → ADP [cytosol] + H+ [cytosol] + Phosphate [cytosol] + Cold adapted KDO(2)-lipid (A) [periplasm]
   Genes: WP_051532373.1

36. Cold lipid A transport via vector (periplasm to extracellular)
   Cold adapted KDO(2)-lipid (A) [periplasm] → Cold adapted KDO(2)-lipid (A) [extracellular space]

37. Sedoheptulose 7-phosphate isomerase, EC 5.3.1.28
   Sedoheptulose 7-phosphate → D-Glycero-D-manno-heptose 7-phosphate  (cytosol)
   Genes: WP_028357322.1

38. D-glycero-D-manno-heptose 7-phosphate kinase
   ATP + D-Glycero-D-manno-heptose 7-phosphate → ADP + D-Glycero-D-manno-heptose 1,7-bisphosphate + H+  (cytosol)
   Genes: WP_028357681.1 or WP_051532346.1

39. D-glycero-D-manno-heptose 1,7-bisphosphate phosphatase
   D-Glycero-D-manno-heptose 1,7-bisphosphate + H2O → D-Glycero-D-manno-heptose 1-phosphate + Phosphate  (cytosol)

40. D-glycero-D-manno-hepose 1-phosphate adenyltransferase, EC 2.7.7.70
   ATP + D-Glycero-D-manno-heptose 1-phosphate + H+ → ADP-D-glycero-D-manno-heptose + Diphosphate  (cytosol)
   Genes: WP_028357681.1 or WP_051532346.1

41. ADP-D-glycero-D-manno-heptose epimerase, EC 5.1.3.20
   ADP-D-glycero-D-manno-heptose → ADP-L-glycero-D-manno-heptose  (cytosol)
   Genes: WP_028357896.1

Genes: WP_028357896.1, WP_051532373.1, WP_028357623.1, WP_051532308.1, WP_028357939.1, WP_028357681.1, WP_051532346.1, WP_084493565.1, WP_038369599.1, WP_028357818.1, WP_028357672.1, WP_028357956.1, WP_038369657.1, WP_028357485.1, WP_028357322.1, WP_028358074.1, WP_028358076.1, WP_028356910.1, WP_028357745.1, WP_028357858.1

Subsystem: Lipopolysaccharide Biosynthesis / Recycling